Organism: Dioscorea dumetorum
Source: MapMan bin assignment (PLAZA 5.0)

Subgroup 1 (14):
DDU049G0363 DDU049G0513 DDU123G0027 DDU217G0009 DDU274G0172 DDU274G0250 DDU344G0008 DDU344G0013 DDU496G0023 DDU550G0478 DDU550G0814 DDU550G0842 DDU689G0377 DDU739G0528

Subgroup 2 (11):
DDU241G0013 DDU612G0009 DDU272G0308 DDU535G0012 DDU240G0003 DDU734G0008 DDU311G0016 DDU521G0385 DDU613G0206 DDU888G0019 DDU002G0020

MapMan bin: Cell wall organisation > hemicellulose > heteromannan > biosynthesis > mannan synthase activities
Identifier: 21.2.3.1.1
Parent bin: Cell wall organisation > hemicellulose > heteromannan > biosynthesis
Child terms with annotated genes: Cell wall organisation > hemicellulose > heteromannan > biosynthesis > mannan synthase activities > mannan synthase (CSLA) (14); Cell wall organisation > hemicellulose > heteromannan > biosynthesis > mannan synthase activities > mannan synthase (CSLD) (11)
